A KEGG organism pathway
Organism: Coffea arabica (coffee) (Eukaryotes > Plants > Eudicots > Madder family)
Genes are placed on KEGG's reference pathway by orthology. The organism may not use every step.
Only part of this genome's gene assignments is listed here.

[Reactions]
  Paragloboside => IV4Gala-nLc4-Cer. UDP-D-galactose + Paragloboside <=> UDP + IV4Gala-nLc4-Cer (R11375, EC 2.4.1.228). Catalysed by lactosylceramide 4-alpha-galactosyltransferase: 113716599, 113718844, 113725979, 113730941.

The pathway described above: Glycosphingolipid biosynthesis - lacto and neolacto series - Coffea arabica (coffee)
KEGG pathway carb00601
Class: Metabolism > Glycan biosynthesis and metabolism
